A KEGG organism pathway
Organism: Solenopsis invicta (red fire ant) (Eukaryotes > Animals > Insects > Hymenoptera)
Projected from a reference pathway through KEGG orthologs, so not all of it need apply to this organism.

## Genes
* mtSSB (105195770): single-stranded DNA-binding protein, mitochondrial [K03111]
* 105198310: ribonuclease H1 isoform X7 [K03469; EC 3.1.26.4]
* RpA-70 (105192974): replication protein [K07466]
* PCNA (105196502): proliferating cell nuclear antigen [K04802]
* Dna2 (105207906): DNA replication ATP-dependent helicase/nuclease DNA2 [K10742; EC 5.6.2.3, 3.1.-.-]
* Fen1 (105196215): flap endonuclease 1 [K04799; EC 3.1.-.-]
* DNAlig1 (105198875): DNA ligase 1 isoform X1 [K10747; EC 6.5.1.1, 6.5.1.6, 6.5.1.7]
* DNApol-alpha180 (105198675): DNA polymerase alpha catalytic subunit [K02320; EC 2.7.7.7]
* DNApol-alpha73 (105203667): DNA polymerase alpha subunit [K02321]
* DNApol-alpha50 (105194965): DNA primase small subunit [K02684; EC 2.7.7.102]
* 105193434: probable DNA primase large subunit [K02685]
* 105197046: DNA primase large subunit [K02685]
* 105199911: DNA primase large subunit isoform X1 [K02685]
* DNApol-delta (105198186): DNA polymerase delta catalytic subunit [K02327; EC 2.7.7.7]
* 105199755: DNA polymerase delta subunit 2 isoform X1 [K02328]
* 105201408: DNA polymerase delta subunit 2 [K02328]
* 105205681: DNA polymerase delta subunit 3 isoform X2 [K03504]
* DNApol-epsilon255 (105199658): DNA polymerase epsilon catalytic subunit 1 [K02324; EC 2.7.7.7]
* DNApol-epsilon58 (105192888): DNA polymerase epsilon subunit 2 [K02325; EC 2.7.7.7]
* Chrac-14 (105203200): DNA polymerase epsilon subunit 3 [K02326; EC 2.7.7.7]
* PolE4 (105192811): DNA polymerase epsilon subunit 4 [K03506; EC 2.7.7.7]
* Mcm2 (105202673): DNA replication licensing factor Mcm2 [K02540; EC 5.6.2.3]
* 105207741: DNA replication licensing factor Mcm2 [K02540; EC 5.6.2.3]
* Mcm3 (105203179): DNA replication licensing factor Mcm3 [K02541; EC 5.6.2.3]
* dpa (105198551): DNA replication licensing factor MCM4 [K02212; EC 5.6.2.3]
* Mcm5 (105196316): DNA replication licensing factor Mcm5 isoform X1 [K02209; EC 5.6.2.3]
* Mcm6 (105201443): DNA replication licensing factor Mcm6 [K02542; EC 5.6.2.3]
* Mcm7 (105194882): DNA replication licensing factor Mcm7 [K02210; EC 5.6.2.3]
* RPA2 (105202062): replication protein [K10739]
* Gnf1 (105205815): replication factor [K10754]

Name of this pathway: DNA replication - Solenopsis invicta (red fire ant)
KEGG pathway soc03030
Class: Genetic Information Processing > Replication and repair

A complex network of interacting proteins and enzymes is required for DNA replication. Generally, DNA replication follows a multistep enzymatic pathway. At the DNA replication fork, a DNA helicase (DnaB or MCM complex) precedes the DNA synthetic machinery and unwinds the duplex parental DNA in cooperation with the SSB or RPA. On the leading strand, replication occurs continuously in a 5 to 3 direction, whereas on the lagging strand, DNA replication occurs discontinuously by synthesis and joining of short Okazaki fragments. In prokaryotes, the leading strand replication apparatus consists of a DNA polymerase (pol III core), a sliding clamp (beta), and a clamp loader (gamma delta complex). The DNA primase (DnaG) is needed to form RNA primers. Normally, during replication of the lagging-strand DNA template, an RNA primer is removed either by an RNase H or by the 5 to 3 exonuclease activity of DNA pol I, and the DNA ligase joins the Okazaki fragments. In eukaryotes, three DNA polymerases (alpha, delta, and epsilon) have been identified. DNA primase forms a permanent complex with DNA polymerase alpha. PCNA and RFC function as a clamp and a clamp loader. FEN 1 and RNase H1 remove the RNA from the Okazaki fragments and DNA ligase I joins the DNA.
